TCA cycle in Lactiplantibacillus plantarum ZJ316

Genome GCF_000338115.2 (Bacilli); 6 of 16 orthologous groups present.

- SdhA, Succinate dehydrogenase, flavoprotein subunit (COG1053; EC 1.3.5.1): ZJ316_RS00580 (WP_003643070.1, 763 aa), ZJ316_RS02050 (WP_015379688.1, 501 aa), ZJ316_RS05515 (WP_015380025.1, 462 aa), ZJ316_RS07095 (WP_015380220.1, 812 aa), ZJ316_RS15440 (WP_020923833.1, 614 aa)
  a quinone + succinate = fumarate + a quinol
- TtdA, Fumarate hydratase class I, N-terminal domain (COG1951; EC 4.2.1.2): ZJ316_RS05400 (WP_003641291.1, 310 aa)
  (S)-malate = fumarate + H2O
- FumA, Fumarate hydratase class I, C-terminal domain (COG1838; EC 4.2.1.2): ZJ316_RS05395 (WP_003596657.1, 203 aa)
  (S)-malate = fumarate + H2O
- FumC, Fumarase hydratase, class II (COG0114; EC 4.2.1.2): ZJ316_RS05510 (WP_015380024.1, 460 aa)
  (S)-malate = fumarate + H2O
- Mdh, Malate dehydrogenase (COG0039; EC 1.1.1.37): ZJ316_RS02595 (WP_015379746.1, 319 aa), ZJ316_RS03250 (WP_003642078.1, 320 aa), ZJ316_RS05435 (WP_003644108.1, 309 aa), ZJ316_RS10285 (WP_011101670.1, 310 aa), ZJ316_RS11215 (WP_003641455.1, 305 aa)
  (S)-malate + NAD(+) = oxaloacetate + NADH + H(+)
- AllD, Malate dehydrogenase (COG2055; EC 1.1.1.37): ZJ316_RS05360 (WP_015380003.1, 362 aa), ZJ316_RS14390 (WP_015380962.1, 362 aa)
  (S)-malate + NAD(+) = oxaloacetate + NADH + H(+)
Not found in this genome: GltA (COG0372), AcnA (COG1048), AcnB (COG1049), Icd (COG0538), IcdM (COG2838), LeuB (COG0473), SucA (COG0567), SucD (COG0074), SucC (COG0045), SdhB/FrdB (COG0479)
